One subsystem of AGORA2 Paeniclostridium sordellii W3025, a genome-scale metabolic model of Paeniclostridium sordellii W3025, version 2.01: 5 reactions and 7 genes.
Reactions are grouped by the subsystem they have in other AGORA2 strains.

- L-alanine + proton + Pimeloyl-CoA ⇌ 8-Amino-7-oxononanoate + Carbon dioxide + Coenzyme A in the cytoplasm. 8-amino-7-oxononanoate synthase (EC 2.3.1.47), encoded by Paeniclostridium_sordellii_W3025__.RAST.CDS.132. MetaNetX MNXR733.
- 8-Amino-7-oxononanoate + S-Adenosyl-L-methionine ⇌ S-Adenosyl-4-methylthio-2-oxobutanoate + 7,8-Diaminononanoate in the cytoplasm. adenosylmethionine-8-amino-7-oxononanoate transaminase (EC 2.6.1.62), encoded by Paeniclostridium_sordellii_W3025__.RAST.CDS.1127. MetaNetX MNXR700.
- ATP + Carbon dioxide + 7,8-Diaminononanoate → ADP + Dethiobiotin + 3 proton + hydrogenphosphate in the cytoplasm. dethiobiotin synthase (EC 6.3.3.3), encoded by Paeniclostridium_sordellii_W3025__.RAST.CDS.1128. MetaNetX MNXR1455.
- S-Adenosyl-L-methionine + Dethiobiotin + Sulfur → Biotin + 5-Deoxyadenosine + proton + L-methionine in the cytoplasm. Biotin synthase (EC 2.8.1.6), encoded by Paeniclostridium_sordellii_W3025__.RAST.CDS.1129. MetaNetX MNXR81823.
- Holocarboxylase (biotin covalent bound to Lys residue of apoC) + ATP + Bicarbonate → ADP + Carboxybiotin-carboxyl-carrier protein + proton + hydrogenphosphate in the cytoplasm. biotin-carboxyl-carrier-protein:carbon-dioxide ligase (ADP-forming), encoded by Paeniclostridium_sordellii_W3025__.RAST.CDS.674 and unknown gene and Paeniclostridium_sordellii_W3025__.RAST.CDS.673 and Paeniclostridium_sordellii_W3025__.RAST.CDS.3189.

Subsystem: Biotin metabolism